Organism: Halocynthiibacter styelae. Proteins placed by automatic annotation (unreviewed entries).

Sub-pathway: isocitrate from oxaloacetate
Step 1 of 2: citrate synthase (unknown stereospecificity) (EC 2.3.3.16); citrate (Si)-synthase (EC 2.3.3.1). Genes: gltA (H1D41_01810, A0A8J7LTZ0)
  oxaloacetate + acetyl-CoA + H2O = citrate + CoA + H(+) [RHEA:16845]

Sub-pathway: succinate from succinyl-CoA (ligase route)
Step 1 of 1: succinate--CoA ligase (ADP-forming) (EC 6.2.1.5); succinate--CoA ligase (GDP-forming) (EC 6.2.1.4). Genes: sucD (H1D41_03770, A0A8J7J3T2)
  succinate + ATP + CoA = succinyl-CoA + ADP + phosphate [RHEA:17661]
  GTP + succinate + CoA = succinyl-CoA + GDP + phosphate [RHEA:22120]
Step 1 of 1: succinate--CoA ligase (ADP-forming) (EC 6.2.1.5); succinate--CoA ligase (GDP-forming) (EC 6.2.1.4); malate--CoA ligase (EC 6.2.1.9). Genes: sucC (H1D41_03765, A0A8J7ICG9)
  succinate + ATP + CoA = succinyl-CoA + ADP + phosphate [RHEA:17661]
  GTP + succinate + CoA = succinyl-CoA + GDP + phosphate [RHEA:22120]
  (S)-malate + ATP + CoA = (S)-malyl-CoA + ADP + phosphate [RHEA:26193]

Sub-pathway: fumarate from succinate (eukaryal route)
Step 1 of 1: succinate dehydrogenase (EC 1.3.5.1). Genes: H1D41_03690 (A0A8J7ICG5), H1D41_03700 (A0A8J7ILQ8)
  a quinone + succinate = fumarate + a quinol [RHEA:40523]

Sub-pathway: (S)-malate from fumarate
Step 1 of 1: fumarate hydratase (EC 4.2.1.2). Genes: fumC (H1D41_11125, A0A8J7INP9)
  (S)-malate = fumarate + H2O [RHEA:12460]

Not placed at a step:
Other members. Genes: sdhD (H1D41_03705, A0A8J7LPF2)

Pathway: tricarboxylic acid cycle (carbohydrate metabolism) in Halocynthiibacter styelae.
